Histidine metabolism in Lentilactobacillus kefiri
Subsystem of Lactobacillus kefiri strain OG2 (Tjmoutinho/Lactobacillus), a genome-scale metabolic model of Lentilactobacillus kefiri. It holds 13 reactions and 11 genes.
The model file names no subsystems; reactions are grouped by the subsystem or pathway that their identifiers have in BiGG, VMH, KEGG or MetaCyc, so a group may be only a fragment of its pathway.

1. 5-Amino-2-oxopentanoate:2-oxoglutarate aminotransferase, EC 2.6.1.9
   2-Oxoglutarate + L-histidinol-phosphate <=> L-Glutamate + imidazole acetol-phosphate  (cytosol)
   Genes: 33962_._5_._peg_._2424

2. N-Formimino-L-glutamate formiminohydrolase, EC 3.5.3.8
   L-Glutamate + Formamide => H2O + N-Formimino-L-glutamate  (cytosol)
   Genes: 33962_._5_._peg_._2701

3. 5-Formiminotetrahydrofolate:L-glutamate N-formiminotransferase, EC 2.1.2.5
   L-Glutamate + 5-Formiminotetrahydrofolate <=> Tetrahydrofolate + N-Formimino-L-glutamate  (cytosol)
   Genes: 33962_._5_._peg_._621

4. L-Histidinol-phosphate phosphohydrolase, EC 3.1.3.15
   H2O + L-histidinol-phosphate => Phosphate + L-Histidinol  (cytosol)
   Genes: 33962_._5_._peg_._2416

5. L-Histidinol:NAD+ oxidoreductase, EC 1.1.1.23
   NAD + L-Histidinol <=> NADH + H+ + L-Histidinal  (cytosol)
   Genes: 33962_._5_._peg_._1811 or 33962_._5_._peg_._1811

6. L-Histidinal:NAD+ oxidoreductase, EC 1.1.1.23
   H2O + NAD + L-Histidinal => NADH + 2 H+ + L-Histidine  (cytosol)
   Genes: 33962_._5_._peg_._1811 or 33962_._5_._peg_._1811

7. beta-Alanyl-N(pai)-methyl-L-histidine hydrolase, EC 3.4.13.20, 3.4.13.5
   H2O + Anserine <=> beta-Alanine + 1-Methylhistidine  (cytosol)
   Genes: 33962_._5_._peg_._680

8. N-Formyl-L-aspartate amidohydrolase, EC 3.5.1.15, 3.5.1.8
   H2O + N-Formyl-L-aspartate <=> L-Aspartate + Formate  (cytosol)
   Genes: 33962_._5_._peg_._596

9. Phosphoribosyl-ATP pyrophosphohydrolase, EC 3.6.1.31
   H2O + Phosphoribosyl-ATP => PPi + 2 H+ + Phosphoribosyl-AMP  (cytosol)
   Genes: 33962_._5_._peg_._2423

10. 1-(5-phospho-D-ribosyl)-AMP 1,6-hydrolase, EC 3.5.4.19
   H2O + Phosphoribosyl-AMP <=> phosphoribosylformiminoaicar-phosphate  (cytosol)
   Genes: 33962_._5_._peg_._2423

11. N-(5'-Phospho-D-ribosylformimino)-5-amino-1- (5''-phospho-D-ribosyl)-4-imidazolecarboxamide ketol-isomerase, EC 5.3.1.16
   H+ + phosphoribosylformiminoaicar-phosphate <=> phosphoribulosylformimino-AICAR-phosphate  (cytosol)
   Genes: 33962_._5_._peg_._2421

12. Imidazole-glycerol-3-phosphate synthase, EC 2.4.2.-, 4.1.3.-, 4.3.2.10
   L-Glutamine + phosphoribulosylformimino-AICAR-phosphate => L-Glutamate + 2 H+ + D-erythro-imidazol-glycerol-phosphate + AICAR  (cytosol)
   Genes: 33962_._5_._peg_._2422

13. D-erythro-1-(Imidazol-4-yl)glycerol 3-phosphate hydro-lyase, EC 4.2.1.19
   D-erythro-imidazol-glycerol-phosphate => H2O + imidazole acetol-phosphate  (cytosol)
   Genes: 33962_._5_._peg_._2419